RNA processing > RNA modification > mRNA methylation > adenosine N6-methyltransferase complex
Arabidopsis thaliana, MapMan bin assignment (Mercator4 X4, Ensembl Plants 39)

Identifier: 16.7.8.1
Parent bin: RNA processing > RNA modification > mRNA methylation
Child terms with annotated genes: RNA processing > RNA modification > mRNA methylation > adenosine N6-methyltransferase complex > MTA component (1); RNA processing > RNA modification > mRNA methylation > adenosine N6-methyltransferase complex > MTB component (1); RNA processing > RNA modification > mRNA methylation > adenosine N6-methyltransferase complex > VIR regulatory component (1)

RNA processing > RNA modification > mRNA methylation > adenosine N6-methyltransferase complex > MTA component (1):
- MTA (mRNAadenosine methylase)

RNA processing > RNA modification > mRNA methylation > adenosine N6-methyltransferase complex > MTB component (1):
EMB1691

RNA processing > RNA modification > mRNA methylation > adenosine N6-methyltransferase complex > VIR regulatory component (1):
- EMB2016 (embryo defective 2016)
